7-cyano-7-deazaguanine biosynthesis in Croceibacterium atlanticum

Class: Purine metabolism. Proteins placed by automatic annotation (unreviewed entries).

Member: 7-carboxy-7-deazaguanine synthase (EC 4.3.99.3). Genes: queE (WYH_01437, A0A0F7KPN2)
  6-carboxy-5,6,7,8-tetrahydropterin + H(+) = 7-carboxy-7-carbaguanine + NH4(+) [RHEA:27974]
Member: 7-cyano-7-deazaguanine synthase (EC 6.3.4.20). Genes: queC (WYH_02442, A0A0F7KWA1)
  7-carboxy-7-carbaguanine + NH4(+) + 2 ATP = 7-cyano-7-carbaguanine + 2 AMP + 2 diphosphate + 2 H(+) [RHEA:27982]
